Organism: Eragrostis curvula
Source: MapMan bin assignment (PLAZA 5.0)

Double-strand break kinase (1):
EJB05_31982

Regulator (1):
EJB05_45300

Checkpoint activation (12):
EJB05_28771, EJB05_07374, EJB05_51705, EJB05_38619, EJB05_51695, EJB05_28761, EJB05_06661, EJB05_06654, EJB05_40909, EJB05_28784, EJB05_46467, EJB05_25377

MapMan bin: DNA damage response > DNA damage sensing and signalling
Identifier: 14.1
Parent bin: DNA damage response
Child terms with annotated genes: DNA damage response > DNA damage sensing and signalling > DNA double-strand break response kinase (ATM) (1); DNA damage response > DNA damage sensing and signalling > DNA damage response regulator (SOG1) (1); DNA damage response > DNA damage sensing and signalling > DNA damage checkpoint activation (12)
